L-glutamate biosynthesis II

Organism: Musa balbisiana
Source: MbalbisianaCyc enzyme list, placed on PMN pathways by enzyme name (computationally predicted pathway/genome database)

Identifier: GLUTAMATE-SYN2-PWY
Pathway class: L-glutamate Biosynthesis
Evidence in the reference record: computational

Summary (from the reference record of this pathway):
Summary from MetaCyc: Glutamate is biosynthesized in the mitochondrion from the tricarboxylic acid (TCA) cycle intermediate α-ketoglutarate. As shown in this pathway, glutamate dehydrogenase NAD(P)+ produces glutamate by reductive amination of α-ketoglutarate with ammonia. Glutamate is a precursor of proline, ornithine, arginine and glutamine. Other reactions of glutamate biosynthesis are also found. In bacteria, glutamate dehydrogenase and glutamate synthase are both involved in ammonia assimilation. Glutamate synthase (NADPH) (see pathway glutamate biosynthesis I) is widespread in bacteria and is utilized at low concentrations of ammonia. Glutamate dehydrogenase (NADP+) (see pathway glutamate biosynthesis III) does not appear to operate when ammonia is scarce. In fungi and plants, glutamate synthase (NADH) is also involved in ammonia assimilation (see pathway glutamate biosynthesis IV). Plants and cyanobacteria [PMID 10898944] can use a ferredoxin-dependent glutamate synthase (see pathway glutamate biosynthesis V).

Steps:
1. NAD(P)H + 2-oxoglutarate + ammonium + H+ <=> NAD(P)+ + H2O + L-glutamate (EC 1.4.1.3; GLUTAMATE-DEHYDROGENASE-NADP+-RXN)
   enzyme: glutamate dehydrogenase, encoded by ITC1587_BCHR2_G04024, ITC1587_BCHR2_G04222, ITC1587_BCHRUN_RANDOM_G34753, ITC1587_BCHR8_G21909, ITC1587_BCHR5_G11904

Genes (5): ITC1587_BCHR2_G04024, ITC1587_BCHR2_G04222, ITC1587_BCHRUN_RANDOM_G34753, ITC1587_BCHR8_G21909, ITC1587_BCHR5_G11904
